Organism: Symbiobacterium thermophilum IAM 14863. Proteins placed by automatic annotation (unreviewed entries).

Sub-pathway: UMP from uridine
Step 1 of 1: uridine/cytidine kinase (EC 2.7.1.48). Genes: udk (STH1046, Q67QL2)
  uridine + ATP = UMP + ADP + H(+) [RHEA:16825]
  cytidine + ATP = CMP + ADP + H(+) [RHEA:24674]

Pathway: UMP biosynthesis via salvage pathway (pyrimidine metabolism) in Symbiobacterium thermophilum IAM 14863.
